formaldehyde oxidation II (glutathione-dependent)

Organism: Calotropis gigantea
Source: CgiganteaCyc enzyme list, placed on PMN pathways by enzyme name (computationally predicted pathway/genome database)

Identifier: PWY-1801
Synonyms: formaldehyde oxidation II (GSH-dependent)
Pathway class: Formaldehyde Oxidation
Evidence in the reference record: experimental

Summary (from the reference record of this pathway):
This pathway is required for the detoxification of formaldehyde and occurs in both bacteria and eukaryotes. Two enzymes involved in this pathway have been characterized in Arabidopsis thaliana: S-formylglutathione hydrolase [PMID 11888210] and glutathione-dependent formaldehyde dehydrogenase [PMID 8944774, 17087482].

Reactions in order:
1. formaldehyde + glutathione => S-(hydroxymethyl)glutathione (EC 4.4.1.22; RXN-2961; spontaneous)
2. S-(hydroxymethyl)glutathione + NAD(P)+ => S-formylglutathione + NAD(P)H + H+ (EC 1.1.1.284; RXN-2962)
   enzyme: S-(hydroxymethyl)glutathione dehydrogenase, encoded by CAL_G009406
3. S-formylglutathione + H2O => H+ + formate + glutathione (EC 3.1.2.12; S-FORMYLGLUTATHIONE-HYDROLASE-RXN)
   enzyme: S-formylglutathione hydrolase, encoded by CAL_G000484

Genes (2): CAL_G009406, CAL_G000484
